One subsystem of AGORA2 Lachnospiraceae nov ERR1204046, a genome-scale metabolic model of Lachnospiraceae nov ERR1204046, version 2.01: 11 reactions and 7 genes.
Reactions are grouped by the subsystem they have in other AGORA2 strains.

reaction | equation | compartment | EC | gene rule | PMID
Meso-diaminopimelate D-dehydrogenase | meso-2,6-Diaminoheptanedioate + Water + Nicotinamide adenine dinucleotide phosphate ⇌ proton + L-2-Amino-6-oxopimelate + Nicotinamide adenine dinucleotide phosphate - reduced + Ammonium | cytoplasm | 1.4.1.16 | ERR1204046.contigs.RAST.CDS.975 | -
dihydrofolate synthase | ATP + Dihydropteroate + L-glutamate → ADP + 7,8-Dihydrofolate + proton + hydrogenphosphate | cytoplasm | 6.3.2.12 | ERR1204046.contigs.RAST.CDS.2221 and ERR1204046.contigs.RAST.CDS.2221 | -
dihydrofolate reductase | 7,8-Dihydrofolate + Nicotinamide adenine dinucleotide phosphate ⇌ Folate + Nicotinamide adenine dinucleotide phosphate - reduced | cytoplasm | 1.5.1.3 | ERR1204046.contigs.RAST.CDS.2962 | -
Dihydrofolate Reductase | 7,8-Dihydrofolate + proton + Nicotinamide adenine dinucleotide phosphate - reduced ⇌ Nicotinamide adenine dinucleotide phosphate + 5,6,7,8-Tetrahydrofolate | cytoplasm | 1.5.1.3 | ERR1204046.contigs.RAST.CDS.2962 | -
TetrahydrofolateL-glutamate gamma-ligase (ADP-forming) | ATP + L-glutamate + 5,6,7,8-Tetrahydrofolate → ADP + proton + hydrogenphosphate + Tetrahydrofolyl-[Glu](2) | cytoplasm | 6.3.2.17 | ERR1204046.contigs.RAST.CDS.2221 and ERR1204046.contigs.RAST.CDS.2221 | -
Formate-Tetrahydrofolate Ligase | ATP + Formate + 5,6,7,8-Tetrahydrofolate → 10-Formyltetrahydrofolate + ADP + hydrogenphosphate | cytoplasm | 6.3.2.17 | ERR1204046.contigs.RAST.CDS.3229 | -
Folylpolyglutamate Synthetase (10Fthf) | 10-Formyltetrahydrofolate + ATP + 4 L-glutamate → 10-formyltetrahydrofolate-[Glu](5) + ADP + 3 Water + proton + hydrogenphosphate | cytoplasm | 6.3.2.17 | ERR1204046.contigs.RAST.CDS.2221 and ERR1204046.contigs.RAST.CDS.2221 | -
Methenyltetrahydrofolate Cyclohydrolase | Water + 5,10-Methenyltetrahydrofolate ⇌ 10-Formyltetrahydrofolate + proton | cytoplasm | 3.5.4.9 | ERR1204046.contigs.RAST.CDS.3229 or (ERR1204046.contigs.RAST.CDS.3230 and ERR1204046.contigs.RAST.CDS.3230) | -
5-Formethyltetrahydrofolate Cyclo-Ligase | 5-formyltetrahydrofolate(2-) + ATP → ADP + 5,10-Methenyltetrahydrofolate + hydrogenphosphate | cytoplasm | 6.3.3.2 | ERR1204046.contigs.RAST.CDS.3246 | -
Methylenetetrahydrofolate Dehydrogenase (NADP) | 5,10-Methylenetetrahydrofolate + Nicotinamide adenine dinucleotide phosphate ⇌ 5,10-Methenyltetrahydrofolate + Nicotinamide adenine dinucleotide phosphate - reduced | cytoplasm | 1.5.1.5 | ERR1204046.contigs.RAST.CDS.3230 and ERR1204046.contigs.RAST.CDS.3230 | -
methylenetetrahydrofolate reductase NADPH2 | 5-Methyltetrahydrofolate + Nicotinamide adenine dinucleotide phosphate ⇌ 2 proton + 5,10-Methylenetetrahydrofolate + Nicotinamide adenine dinucleotide phosphate - reduced | cytoplasm | 1.5.1.20 | ERR1204046.contigs.RAST.CDS.659 | -

Subsystem: Folate metabolism